N(7)-methylguanine-tRNA biosynthesis in Chitinophaga fulva

Class: tRNA modification. Proteins placed by automatic annotation (unreviewed entries).

Member: tRNA (guanine(46)-N(7))-methyltransferase (EC 2.1.1.33). Genes: trmB (HHL17_01800, A0A848GJ55)
  guanosine(46) in tRNA + S-adenosyl-L-methionine = N(7)-methylguanosine(46) in tRNA + S-adenosyl-L-homocysteine [RHEA:42708]
